EMBL GEMs Pseudomonas xinjiangensis NRRL B 51270: Cofactor and Prosthetic Group Biosynthesis
Organism: Pseudomonas xinjiangensis NRRL B 51270
123 reactions and 121 genes.
The model file names no subsystems; reactions are grouped by the subsystem or pathway that their identifiers have in BiGG, VMH, KEGG or MetaCyc, so a group may be only a fragment of its pathway.

1. 4-aminobenzoate synthase (ADCL), EC 4.1.3.38
   4-amino-4-deoxychorismate → 4-Aminobenzoate + H+ + Pyruvate  (cytosol)
   Genes: WP_093392493.1 or WP_093397471.1

2. 1-deoxy-D-xylulose 5-phosphate synthase (DXPS), EC 2.2.1.7
   Glyceraldehyde 3-phosphate + H+ + Pyruvate → CO2 + 1-deoxy-D-xylulose 5-phosphate  (cytosol)
   Genes: WP_093395469.1

3. 1-deoxy-D-xylulose reductoisomerase (DXPRIi), EC 1.1.1.267
   1-deoxy-D-xylulose 5-phosphate + H+ + NADPH → 2-C-methyl-D-erythritol 4-phosphate + NADP+  (cytosol)
   Genes: WP_093397656.1

4. 2-C-methyl-D-erythritol 4-phosphate cytidylyltransferase (MEPCT), EC 2.7.7.60
   2-C-methyl-D-erythritol 4-phosphate + CTP + H+ → 4-(cytidine 5'-diphospho)-2-C-methyl-D-erythritol + Diphosphate  (cytosol)
   Genes: WP_093394410.1

5. 4-(cytidine 5'-diphospho)-2-C-methyl-D-erythritol kinase (CDPMEK), EC 2.7.1.148
   4-(cytidine 5'-diphospho)-2-C-methyl-D-erythritol + ATP → 2-phospho-4-(cytidine 5'-diphospho)-2-C-methyl-D-erythritol + ADP + H+  (cytosol)
   Genes: WP_093395120.1

6. 2-C-methyl-D-erythritol 2,4-cyclodiphosphate synthase (MECDPS), EC 4.6.1.12
   2-phospho-4-(cytidine 5'-diphospho)-2-C-methyl-D-erythritol → 2-C-methyl-D-erythritol 2,4-cyclodiphosphate + CMP  (cytosol)
   Genes: WP_093391727.1

7. Pyridoxine 5'-phosphate synthase (PDX5PS)
   1-deoxy-D-xylulose 5-phosphate + NAD+ + O-Phospho-4-hydroxy-L-threonine → CO2 + H+ + 2 H2O + NADH + Pyridoxine 5'-phosphate + Phosphate  (cytosol)
   Genes: WP_093390902.1 and WP_093394554.1

8. Pyridoxine 5'-phosphate oxidase (PDX5POi), EC 1.4.3.5
   O2 + Pyridoxine 5'-phosphate → Hydrogen peroxide + Pyridoxal 5'-phosphate  (cytosol)
   Genes: WP_093391558.1 or WP_093394353.1

9. D-alanine transaminase (ALATA_D2)
   D-Alanine + Pyridoxal 5'-phosphate → Pyridoxamine 5'-phosphate + Pyruvate  (cytosol)
   Genes: WP_093391499.1

10. Pyridoxamine 5'-phosphate oxidase (PYAM5PO), EC 1.4.3.5
   H2O + O2 + Pyridoxamine 5'-phosphate → Hydrogen peroxide + Ammonium + Pyridoxal 5'-phosphate  (cytosol)
   Genes: WP_093391558.1

11. Alanine transaminase (ALATA_L2)
   L-Alanine + Pyridoxal 5'-phosphate → Pyridoxamine 5'-phosphate + Pyruvate  (cytosol)
   Genes: WP_093391499.1

12. Thiazole phosphate synthesis (THZPSN)
   ATP + L-Cysteine + 1-deoxy-D-xylulose 5-phosphate + L-Tyrosine → 4-Methyl-5-(2-phosphoethyl)-thiazole + L-Alanine + AMP + CO2 + H+ + H2O + Diphosphate + 4-Hydroxy-benzyl alcohol  (cytosol)
   Genes: WP_093391504.1 or WP_093397756.1

13. Thiamine-phosphate diphosphorylase (TMPPP), EC 2.5.1.3
   2-Methyl-4-amino-5-hydroxymethylpyrimidine diphosphate + 4-Methyl-5-(2-phosphoethyl)-thiazole + H+ → Diphosphate + Thiamin monophosphate  (cytosol)
   Genes: WP_093397298.1

14. Thiamine-phosphate kinase (TMPK), EC 2.7.4.16
   ATP + Thiamin monophosphate → ADP + Thiamine diphosphate  (cytosol)
   Genes: WP_093395737.1 or WP_093397756.1

15. Thiamin pyrophosphatase (TDP), EC 3.6.1.15
   H2O + Thiamine diphosphate → H+ + Phosphate + Thiamin monophosphate  (cytosol)
   Genes: WP_093392318.1

16. Thiazole phosphate synthesis (THZPSN3)
   ATP + Dehydroglycine + 1-deoxy-D-xylulose 5-phosphate + H+ + IscS with bound sulfur + NADPH → 4-Methyl-5-(2-phosphoethyl)-thiazole + AMP + CO2 + 2 H2O + IscS sulfur acceptor protein + NADP+ + Diphosphate  (cytosol)

17. ISC Cysteine desulfuration (ICYSDS)
   L-Cysteine + IscS sulfur acceptor protein → L-Alanine + IscS with bound sulfur  (cytosol)
   Genes: WP_093391403.1

18. MoaD sulfuration (nadh, assumed) (MOADSUx)
   IscS with bound sulfur + MoaD Protein with bound AMP + NADH → AMP + IscS sulfur acceptor protein + MoaD Protein with thiocarboxylate + NAD+  (cytosol)
   Genes: WP_093391403.1 and WP_093391765.1

19. Molybdopterin synthase (MPTS)
   Cyclic pyranopterin monophosphate + Cu2+ + 2 MoaD Protein with thiocarboxylate → 5 H+ + 2 MoaD Protein with carboxylate + Molybdopterin  (cytosol)
   Genes: WP_093391765.1 and WP_093391766.1

20. Molybdopterin synthase sulfurylase (MPTSS)
   ATP + H+ + MoaD Protein with carboxylate → MoaD Protein with bound AMP + Diphosphate  (cytosol)
   Genes: WP_093395108.1

21. Molybdopterin adenylyltransferase (MPTAT), EC 2.7.7.75
   ATP + H+ + Molybdopterin → Adenylated molybdopterin + Diphosphate  (cytosol)
   Genes: WP_093393522.1

22. Bis-molybdenum cofactor synthase (BMOCOS)
   Molybdenum cofactor + Adenylated molybdopterin → AMP + Bis-molybdenum cofactor + Cu2+  (cytosol)
   Genes: WP_093397581.1

23. Bis-molybdopterin guanine dinucleotide synthase (single GDP) (BMOGDS1)
   Bis-molybdenum cofactor + GTP + H+ → Bis-molybdopterin mono-guanine dinucleotide + Diphosphate  (cytosol)
   Genes: WP_093393519.1

24. Bis-molybdopterin guanine dinucleotide synthase (BMOGDS2)
   Bis-molybdopterin mono-guanine dinucleotide + GTP + H+ → Bis-molybdopterin guanine dinucleotide + Diphosphate  (cytosol)
   Genes: WP_093393519.1

25. Molybdenum cofactor synthase (MOCOS)
   2 H+ + Molybdate + Adenylated molybdopterin → AMP + Cu2+ + H2O + Molybdenum cofactor  (cytosol)
   Genes: WP_093397581.1

26. 4-amino-2-methyl-5-phosphomethylpyrimidine synthetase (AMPMS2)
   5-amino-1-(5-phospho-D-ribosyl)imidazole + H2O + NAD+ → 4-Amino-2-methyl-5-phosphomethylpyrimidine + 2 Formate + 3 H+ + NADH  (cytosol)
   Genes: WP_093391537.1

27. Phosphomethylpyrimidine kinase (PMPK), EC 2.7.4.7
   4-Amino-2-methyl-5-phosphomethylpyrimidine + ATP → 2-Methyl-4-amino-5-hydroxymethylpyrimidine diphosphate + ADP  (cytosol)
   Genes: WP_093391626.1 or WP_093397298.1

28. 2-Methyl-4-amino-5-hydroxymethylpyrimidine diphosphatase (2MAHMP)
   2-Methyl-4-amino-5-hydroxymethylpyrimidine diphosphate + H2O → 4-Amino-2-methyl-5-phosphomethylpyrimidine + H+ + Phosphate  (cytosol)
   Genes: WP_093392318.1

29. 5-amino-6-(5-phosphoribosylamino)uracil reductase (APRAUR), EC 1.1.1.193
   5-Amino-6-(5'-phosphoribosylamino)uracil + H+ + NADPH → 5-Amino-6-(5'-phosphoribitylamino)uracil + NADP+  (cytosol)
   Genes: WP_093397759.1

30. Pyrimidine phosphatase (PMDPHT), EC 3.1.3.-
   5-Amino-6-(5'-phosphoribitylamino)uracil + H2O → 4-(1-D-Ribitylamino)-5-aminouracil + Phosphate  (cytosol)
   Genes: WP_093392141.1

31. Riboflavin synthase (RBFSa), EC 2.5.1.78
   4-(1-D-Ribitylamino)-5-aminouracil + 3,4-dihydroxy-2-butanone 4-phosphate → 6,7-Dimethyl-8-(1-D-ribityl)lumazine + 2 H2O + Phosphate  (cytosol)
   Genes: WP_093395490.1

32. Riboflavin synthase (RBFSb), EC 2.5.1.9
   2 6,7-Dimethyl-8-(1-D-ribityl)lumazine → 4-(1-D-Ribitylamino)-5-aminouracil + Riboflavin  (cytosol)
   Genes: WP_093395494.1

33. Flavin reductase (FLVR), EC 1.5.1.41
   H+ + NADPH + Riboflavin → NADP+ + Reduced riboflavin  (cytosol)
   Genes: WP_093396732.1

34. Flavin reductase (NAD) (FLVRx), EC 1.5.1.41
   H+ + NADH + Riboflavin → NAD+ + Reduced riboflavin  (cytosol)
   Genes: WP_093396732.1

35. Riboflavin kinase (RBFK), EC 2.7.1.26
   ATP + Riboflavin → ADP + FMN + H+  (cytosol)
   Genes: WP_093391472.1

36. FMN adenylyltransferase (FMNAT), EC 2.7.7.2
   ATP + FMN + H+ → FAD + Diphosphate  (cytosol)
   Genes: WP_093391472.1

37. FMN reductase (FMNRx), EC 1.5.1.42
   FMN + H+ + NADH → Reduced FMN + NAD+  (cytosol)
   Genes: WP_093391388.1 or WP_093396732.1

38. FMN reductase (FMNRx2), EC 1.5.1.39
   FMN + H+ + NADPH → Reduced FMN + NADP+  (cytosol)
   Genes: WP_093396732.1

39. L-aspartate oxidase (ASPO6), EC 1.4.3.16
   L-Aspartate + O2 → H+ + Hydrogen peroxide + Iminoaspartate  (cytosol)
   Genes: WP_093394588.1

40. Quinolinate synthase (QULNS), EC 2.5.1.72
   Dihydroxyacetone phosphate + Iminoaspartate → 2 H2O + Phosphate + Quinolinate  (cytosol)
   Genes: WP_093394073.1

41. Nicotinate-nucleotide diphosphorylase (carboxylating) (NNDPR), EC 2.4.2.19
   2 H+ + 5-Phospho-alpha-D-ribose 1-diphosphate + Quinolinate → CO2 + Nicotinate D-ribonucleotide + Diphosphate  (cytosol)
   Genes: WP_093394329.1

42. Biotin synthase (ala-L producing) (BTS2)
   L-Cysteine + Dethiobiotin → L-Alanine + Biotin + 2 H+  (cytosol)
   Genes: WP_093394913.1

43. Biotin synthase (BTS3r), EC 2.8.1.6
   Dethiobiotin + 2 Sulfur ⇌ Biotin + Hydrogen sulfide  (cytosol)

44. Biotin synthase (BTS4), EC 2.8.1.6
   S-Adenosyl-L-methionine + Dethiobiotin + Sulfur → Biotin + 5'-Deoxyadenosine + H+ + L-Methionine  (cytosol)
   Genes: WP_093394913.1

45. 5'-deoxyadenosine nuclosidase (5DOAN)
   5'-Deoxyadenosine + H2O → 5'-deoxyribose + Adenine  (cytosol)

46. Chorismate pyruvate lyase (CHRPL), EC 4.1.3.40
   Chorismate → 4-Hydroxybenzoate + Pyruvate  (cytosol)
   Genes: WP_093396054.1

47. Hydroxybenzoate octaprenyltransferase (HBZOPT), EC 2.5.1.39
   4-Hydroxybenzoate + All-trans-Octaprenyl diphosphate → 3-Octaprenyl-4-hydroxybenzoate + Diphosphate  (cytosol)
   Genes: WP_093396057.1

48. Octaprenyl-hydroxybenzoate decarboxylase (OPHBDC), EC 4.1.1.98
   3-Octaprenyl-4-hydroxybenzoate + H+ → 2-Octaprenylphenol + CO2  (cytosol)
   Genes: WP_093396735.1

49. 2-Octaprenylphenol hydroxylase (OPHHX)
   2-Octaprenylphenol + 0.5 O2 → 2-Octaprenyl-6-hydroxyphenol  (cytosol)
   Genes: WP_093395676.1

50. Cyclic pyranopterin monophosphate synthase (CPMPS), EC 4.1.99.18
   GTP + H2O → Cyclic pyranopterin monophosphate + Diphosphate  (cytosol)

51. 3,4-Dihydroxy-2-butanone-4-phosphate synthase (DB4PS), EC 4.1.99.12
   D-Ribulose 5-phosphate → 3,4-dihydroxy-2-butanone 4-phosphate + Formate + H+  (cytosol)
   Genes: WP_093395492.1

52. Dihydrofolate synthase (DHFS), EC 6.3.2.17
   ATP + Dihydropteroate + L-Glutamate → ADP + 7,8-Dihydrofolate + H+ + Phosphate  (cytosol)
   Genes: WP_093392110.1

53. Dihydrofolate reductase (DHFR), EC 1.5.1.3
   7,8-Dihydrofolate + H+ + NADPH ⇌ NADP+ + 5,6,7,8-Tetrahydrofolate  (cytosol)
   Genes: WP_093391213.1 or WP_093394963.1

54. 1-hydroxy-2-methyl-2-(E)-butenyl 4-diphosphate reductase (dmpp) (DMPPS), EC 1.17.1.2
   H+ + 1-hydroxy-2-methyl-2-(E)-butenyl 4-diphosphate + NADH → Dimethylallyl diphosphate + H2O + NAD+  (cytosol)
   Genes: WP_093393568.1

55. Dimethylallyltranstransferase (DMATT), EC 2.5.1.1
   Dimethylallyl diphosphate + Isopentenyl diphosphate → Geranyl diphosphate + Diphosphate  (cytosol)
   Genes: WP_093395467.1 or WP_093397882.1

56. Geranyltranstransferase (GRTT), EC 2.5.1.10
   Geranyl diphosphate + Isopentenyl diphosphate → Farnesyl diphosphate + Diphosphate  (cytosol)
   Genes: WP_093395467.1 or WP_093397144.1

57. Heme O synthase (HEMEOS), EC 2.5.1.-
   Farnesyl diphosphate + H2O + Protoheme → Heme O + Diphosphate  (cytosol)
   Genes: WP_093396559.1

58. Octaprenyl pyrophosphate synthase (OCTDPS), EC 2.5.1.90
   Farnesyl diphosphate + 5 Isopentenyl diphosphate → All-trans-Octaprenyl diphosphate + 5 Diphosphate  (cytosol)
   Genes: WP_093391466.1

59. 1,4-dihydroxy-2-naphthoate octaprenyltransferase (DHNAOT)
   1,4-Dihydroxy-2-naphthoate + All-trans-Octaprenyl diphosphate → 2-Demethylmenaquinone 8 + CO2 + H+ + Diphosphate  (cytosol)

60. S-adenosylmethione:2-demethylmenaquinone methyltransferase (AMMQT8_2)
   2-Demethylmenaquinone 8 + S-Adenosyl-L-methionine → S-Adenosyl-L-homocysteine + H+ + Menaquinone 8  (cytosol)
   Genes: WP_093392305.1 or WP_093395671.1

61. 1,4-dihydroxy-2-naphthoate octaprenyltransferase (DHNAOT4), EC 2.5.1.74
   1,4-Dihydroxy-2-naphthoate + H+ + All-trans-Octaprenyl diphosphate → 2-Demethylmenaquinol 8 + CO2 + Diphosphate  (cytosol)

62. S-adenosylmethione:2-demthylmenaquinole methyltransferase (menaquinone 8) (AMMQLT8), EC 2.1.1.163
   2-Demethylmenaquinol 8 + S-Adenosyl-L-methionine → S-Adenosyl-L-homocysteine + H+ + Menaquinol 8  (cytosol)
   Genes: WP_093395671.1

63. Undecaprenyl diphosphate synthase (UDCPDPS), EC 2.5.1, 2.5.1.31, 2.5.1.
   Farnesyl diphosphate + 8 Isopentenyl diphosphate → 8 Diphosphate + Undecaprenyl diphosphate  (cytosol)
   Genes: WP_093394459.1

64. Isopentenyl-diphosphate D-isomerase (IPDDI), EC 5.3.3.2
   Isopentenyl diphosphate ⇌ Dimethylallyl diphosphate  (cytosol)
   Genes: WP_093391585.1 or WP_093397132.1

65. Erythrose 4-phosphate dehydrogenase (E4PD), EC 1.2.1.72
   D-Erythrose 4-phosphate + H2O + NAD+ ⇌ 4-Phospho-D-erythronate + 2 H+ + NADH  (cytosol)
   Genes: WP_093390990.1 or WP_093391157.1

66. Erythronate 4-phosphate (4per) dehydrogenase (PERD), EC 1.1.1.290
   4-Phospho-D-erythronate + NAD+ ⇌ H+ + NADH + 2-Oxo-3-hydroxy-4-phosphobutanoate  (cytosol)
   Genes: WP_093392968.1

67. O-Phospho-4-hydroxy-L-threonine:2-oxoglutarate aminotransferase (OHPBAT), EC 2.6.1.52
   L-Glutamate + 2-Oxo-3-hydroxy-4-phosphobutanoate ⇌ 2-Oxoglutarate + O-Phospho-4-hydroxy-L-threonine  (cytosol)
   Genes: WP_093393580.1

68. 4-Hydroxy-L-threonine synthase (4HTHRS), EC 4.2.3.1
   H2O + O-Phospho-4-hydroxy-L-threonine → 4-Hydroxy-L-threonine + Phosphate  (cytosol)
   Genes: WP_093394735.1

69. FAD reductase (FADRx), EC 1.5.1.45
   FAD + H+ + NADH → FADH2 + NAD+  (cytosol)
   Genes: WP_093396732.1

70. Fe(III) reduction (FE3Ri)
   FADH2 + 2 Fe3+ → FAD + 2 Fe2+ + 2 H+  (cytosol)
   Genes: WP_093396732.1

71. Ferrochelatase (FCLT), EC 4.99.1.1
   Fe2+ + Protoporphyrin → 2 H+ + Protoheme  (cytosol)
   Genes: WP_093395089.1

72. SUF [2Fe-2S] Synthesis II (S2FE2SS2)
   ATP + FADH2 + 2 Fe2+ + H2O + SufBCD with bound [2Fe-2S] cluster + 2 SufSE with bound sulfur → ADP + FAD + 7 H+ + Phosphate + SufBCD with two bound [2Fe-2S] clusters + 2 SufSE sulfur acceptor complex  (cytosol)

73. SUF [4Fe-4S] Reduction (S4FE4SR)
   FADH2 + 2 H+ + SufBCD with two bound [2Fe-2S] clusters → FAD + SufBCD with bound [4Fe-4S] cluster  (cytosol)
   Genes: WP_093392293.1 and WP_093392294.1 and WP_093397450.1

74. SUF [4Fe-4S] Transfer (S4FE4ST)
   4 H+ + SufBCD with bound [4Fe-4S] cluster → [4Fe-4S] iron-sulfur cluster + SufBCD scaffold complex  (cytosol)
   Genes: WP_093392293.1 and WP_093392294.1 and WP_093392296.1 and WP_093397450.1

75. Lipoate synthase (LIPOS)
   [4Fe-4S] iron-sulfur cluster + 2 S-Adenosyl-L-methionine + H+ + NAD+ + Octanoate (protein bound) → [2Fe-2S] iron-sulfur cluster + 2 5'-Deoxyadenosine + 2 Fe2+ + Lipoate (protein bound) + 2 L-Methionine + NADH  (cytosol)
   Genes: WP_093391604.1

76. Biotin synthase (BTS5)
   [2Fe-2S] iron-sulfur cluster + S-Adenosyl-L-methionine + Dethiobiotin → [2Fe-1S] desulfurated iron-sulfur cluster + Biotin + 5'-Deoxyadenosine + H+ + L-Methionine  (cytosol)
   Genes: WP_093394913.1

77. SUF [2Fe-2S] regeneration (S2FE2SR)
   [2Fe-1S] desulfurated iron-sulfur cluster + ATP + H2O + SufBCD scaffold complex + SufSE with bound sulfur → ADP + 5 H+ + Phosphate + SufBCD with bound [2Fe-2S] cluster + SufSE sulfur acceptor complex  (cytosol)
   Genes: WP_093392293.1 and WP_093392294.1 and WP_093392295.1 and WP_093392297.1 and WP_093397450.1

78. SUF [2Fe-2S] Transfer (S2FE2ST)
   4 H+ + SufBCD with bound [2Fe-2S] cluster → [2Fe-2S] iron-sulfur cluster + SufBCD scaffold complex  (cytosol)
   Genes: WP_093392293.1 and WP_093392294.1 and WP_093392296.1 and WP_093397450.1

79. SUF Cysteine desulfuration (SCYSDS)
   L-Cysteine + SufSE sulfur acceptor complex → L-Alanine + SufSE with bound sulfur  (cytosol)
   Genes: WP_093392295.1 and WP_093392297.1

80. Sirohydrochlorin ferrochelatase (SHCHF), EC 4.99.1.4
   Fe2+ + Sirohydrochlorin → 3 H+ + Siroheme  (cytosol)
   Genes: WP_093392396.1

81. Gamma-glutamylcysteine synthetase (GLUCYS), EC 6.3.2.2
   ATP + L-Cysteine + L-Glutamate → ADP + Gamma-L-Glutamyl-L-cysteine + H+ + Phosphate  (cytosol)
   Genes: WP_093395760.1

82. Glutathione synthetase (GTHS), EC 6.3.2.3
   ATP + Gamma-L-Glutamyl-L-cysteine + Glycine → ADP + Reduced glutathione + H+ + Phosphate  (cytosol)
   Genes: WP_093395793.1

83. Formaldehyde glutathione ligase (spontaneous) (FALGTHLs), EC 4.4.1.22
   Formaldehyde + Reduced glutathione ⇌ Hydroxymethylglutathione  (cytosol)
   Genes: none (spontaneous)

84. Formaldehyde dehydrogenase (FALDH2), EC 1.1.1, 1.1.1.284
   Hydroxymethylglutathione + NAD+ ⇌ S-Formylglutathione + H+ + NADH  (cytosol)
   Genes: WP_093391725.1

85. S-Formylglutathione hydralase (SFGTHi), EC 3.1.2.12
   S-Formylglutathione + H2O → Formate + Reduced glutathione + H+  (cytosol)
   Genes: WP_093391726.1

86. Glutathione oxidoreductase (GTHOr), EC 1.8.1.7
   Oxidized glutathione + H+ + NADPH ⇌ 2 Reduced glutathione + NADP+  (cytosol)
   Genes: WP_093392346.1

87. Glutathione hydralase (periplasmic) (GTHRDHpp), EC 3.4.19, 3.4.19.13
   Reduced glutathione + H2O → Cys-Gly + L-Glutamate  (periplasm)
   Genes: WP_093395900.1

88. GTP cyclohydrolase I (GTPCI), EC 3.5.4.16
   GTP + H2O → 2-Amino-4-hydroxy-6-(erythro-1,2,3-trihydroxypropyl)dihydropteridine triphosphate + Formate + H+  (cytosol)
   Genes: WP_093394966.1

89. Dihydroneopterin triphosphate pyrophosphatase (DNTPPA), EC 3.6.1.67
   2-Amino-4-hydroxy-6-(erythro-1,2,3-trihydroxypropyl)dihydropteridine triphosphate + H2O → Dihydroneopterin monophosphate + H+ + Diphosphate  (cytosol)
   Genes: WP_093391195.1 or WP_093391477.1 or WP_093393470.1 or WP_093393644.1

90. Dihydroneopterin monophosphate dephosphorylase (DNMPPA), EC 3.6.1.-
   Dihydroneopterin monophosphate + H2O → Dihydroneopterin + Phosphate  (cytosol)
   Genes: WP_093391195.1 or WP_093392388.1 or WP_093393470.1 or WP_093393644.1

91. GTP diphosphokinase (GTPDPK), EC 2.7.6.5
   ATP + GTP → AMP + Guanosine 3'-diphosphate 5'-triphosphate + H+  (cytosol)
   Genes: WP_093394542.1

92. Guanosine-5'-triphosphate,3'-diphosphate diphosphatase (GTPDPDP), EC 3.6.1.40
   Guanosine 3'-diphosphate 5'-triphosphate + H2O → H+ + Phosphate + Guanosine 3',5'-bis(diphosphate)  (cytosol)
   Genes: WP_093396743.1

93. Guanosine-3',5'-bis(diphosphate) 3'-diphosphatase (PPGPPDP), EC 3.1.7.2
   H2O + Guanosine 3',5'-bis(diphosphate) → GDP + Diphosphate  (cytosol)
   Genes: WP_093396026.1

94. Hydroxymethylpyrimidine kinase (ATP) (HMPK1), EC 2.7.1.49
   4-Amino-5-hydroxymethyl-2-methylpyrimidine + ATP → 4-Amino-2-methyl-5-phosphomethylpyrimidine + ADP + H+  (cytosol)
   Genes: WP_093391393.1 or WP_093391626.1 or WP_093397298.1

95. 1-hydroxy-2-methyl-2-(E)-butenyl 4-diphosphate reductase (ipdp) (IPDPS), EC 1.17.1.2
   H+ + 1-hydroxy-2-methyl-2-(E)-butenyl 4-diphosphate + NADH → H2O + Isopentenyl diphosphate + NAD+  (cytosol)
   Genes: WP_093391476.1 or WP_093393568.1

96. Lipoyl(octanoyl) transferase (LIPOCT)
   H+ + Octanoyl-ACP (n-C8:0ACP) → Acyl carrier protein + Octanoate (protein bound)  (cytosol)
   Genes: WP_093391603.1

97. 3-methyl-2-oxobutanoate hydroxymethyltransferase (MOHMT), EC 2.1.2.11
   3-Methyl-2-oxobutanoate + H2O + 5,10-Methylenetetrahydrofolate → 2-Dehydropantoate + 5,6,7,8-Tetrahydrofolate  (cytosol)
   Genes: WP_093395213.1

98. 2-dehydropantoate 2-reductase (DPR), EC 1.1.1.169
   2-Dehydropantoate + H+ + NADPH → NADP+ + (R)-Pantoate  (cytosol)
   Genes: WP_093394309.1 or WP_093397504.1

99. Pantothenate synthase (PANTS), EC 6.3.2.1
   Beta-Alanine + ATP + (R)-Pantoate → AMP + H+ + (R)-Pantothenate + Diphosphate  (cytosol)
   Genes: WP_093395215.1

100. Pantothenate kinase (PNTK), EC 2.7.1.33
   ATP + (R)-Pantothenate → D-4'-Phosphopantothenate + ADP + H+  (cytosol)
   Genes: WP_093395627.1

101. NAD diphosphatase (NADDP), EC 3.6.1.9
   H2O + NAD+ → AMP + 2 H+ + NMN  (cytosol)
   Genes: WP_093391813.1 or WP_093392621.1

102. Nicotinamide-nucleotide adenylyltransferase (NMNAT), EC 2.7.7.18
   ATP + H+ + NMN → NAD+ + Diphosphate  (cytosol)

103. NAD kinase (NADK), EC 2.7.1.23
   ATP + NAD+ → ADP + H+ + NADP+  (cytosol)
   Genes: WP_093392769.1

104. Nmn hydrolysis (NMNR), EC 3.1.3.5
   H2O + NMN → Phosphate + N Ribosylnicotinamide C11H15N2O5  (extracellular space)
   Genes: WP_093392120.1

105. Nicotinamidase (NNAM), EC 3.5.1.19
   H2O + Nicotinamide → Nicotinate + Ammonium  (cytosol)
   Genes: WP_093392008.1

106. Naphthoate synthase (NPHS), EC 4.1.3.36
   O-Succinylbenzoyl-CoA → CoA + 1,4-Dihydroxy-2-naphthoate  (cytosol)
   Genes: WP_093392839.1

107. Phosphopantothenoylcysteine decarboxylase (PPCDC), EC 4.1.1.36
   N-((R)-4-Phosphopantothenoyl)-L-cysteine + H+ → CO2 + Pantetheine 4'-phosphate  (cytosol)
   Genes: WP_093395980.1

108. Pantetheine-phosphate adenylyltransferase (PTPATi), EC 2.7.7.3
   ATP + H+ + Pantetheine 4'-phosphate → Dephospho-CoA + Diphosphate  (cytosol)
   Genes: WP_093395894.1

109. Dephospho-CoA kinase (DPCOAK), EC 2.7.1.24
   ATP + Dephospho-CoA → ADP + CoA + H+  (cytosol)
   Genes: WP_093391479.1

110. Ribosylnicotinamide kinase (RNMK), EC 2.7.1.22
   ATP + N Ribosylnicotinamide C11H15N2O5 → ADP + H+ + NMN  (cytosol)
   Genes: WP_093393351.1

111. Tyrosine lyase (TYRL), EC 4.1.99.19
   S-Adenosyl-L-methionine + NADPH + L-Tyrosine → P-Cresol + 5'-Deoxyadenosine + Dehydroglycine + H+ + L-Methionine + NADP+  (cytosol)
   Genes: WP_093395848.1

112. Coproporphyrinogen oxidase (O2 required) (CPPPGO), EC 1.3.3.3
   Coproporphyrinogen III + 2 H+ + O2 → 2 CO2 + 2 H2O + Protoporphyrinogen IX  (cytosol)
   Genes: WP_093397810.1

113. Protoporphyrinogen oxidase (aerobic) (PPPGO), EC 1.3.3.4
   1.5 O2 + Protoporphyrinogen IX → 3 H2O + Protoporphyrin  (cytosol)
   Genes: WP_093391881.1 or WP_093395110.1 or WP_093395442.1

114. Oxygen Independent coproporphyrinogen-III oxidase (CPPPGO2), EC 1.3.99.22
   2 S-Adenosyl-L-methionine + Coproporphyrinogen III → 2 CO2 + 2 5'-Deoxyadenosine + 2 L-Methionine + Protoporphyrinogen IX  (cytosol)
   Genes: WP_093391772.1 or WP_093395830.1

115. Glutamate-1-semialdehyde aminotransferase (G1SAT), EC 5.4.3.8
   L-Glutamate 1-semialdehyde ⇌ 5-Amino-4-oxopentanoate  (cytosol)
   Genes: WP_093391625.1

116. Porphobilinogen synthase (PPBNGS), EC 4.2.1.24
   2 5-Amino-4-oxopentanoate → H+ + 2 H2O + Porphobilinogen  (cytosol)
   Genes: WP_093396749.1

117. Hydroxymethylbilane synthase (HMBS), EC 4.3.1.8
   H2O + 4 Porphobilinogen → Hydroxymethylbilane + 4 Ammonium  (cytosol)
   Genes: WP_093396720.1

118. Uroporphyrinogen-III synthase (UPP3S), EC 4.2.1.75
   Hydroxymethylbilane → H2O + Uroporphyrinogen III  (cytosol)
   Genes: WP_093391489.1 or WP_093396723.1

119. Uroporphyrinogen methyltransferase (UPP3MT), EC 2.1.1.107
   2 S-Adenosyl-L-methionine + Uroporphyrinogen III → 2 S-Adenosyl-L-homocysteine + Dihydrosirohydrochlorin + H+  (cytosol)
   Genes: WP_093391489.1 or WP_093391937.1 or WP_093392396.1 or WP_093396726.1

120. Sirohydrochlorin dehydrogenase (NAD) (SHCHD2), EC 1.3.1.76
   Dihydrosirohydrochlorin + NAD+ → H+ + NADH + Sirohydrochlorin  (cytosol)
   Genes: WP_093392396.1

121. Uroporphyrinogen decarboxylase (uroporphyrinogen III) (UPPDC1), EC 4.1.1.37
   4 H+ + Uroporphyrinogen III → 4 CO2 + Coproporphyrinogen III  (cytosol)
   Genes: WP_093397098.1

122. Glutamyl-tRNA reductase (GLUTRR), EC 1.2.1.70
   L-Glutamyl-tRNA(Glu) + H+ + NADPH → L-Glutamate 1-semialdehyde + NADP+ + TRNA (Glu)  (cytosol)
   Genes: WP_093395115.1

123. Glutamyl-tRNA synthetase (GLUTRS), EC 6.1.1.24
   ATP + L-Glutamate + TRNA (Glu) → AMP + L-Glutamyl-tRNA(Glu) + Diphosphate  (cytosol)
   Genes: WP_093391905.1 or WP_093395197.1

Genes: WP_093392318.1, WP_093394735.1, WP_093392493.1, WP_093397471.1, WP_093391499.1, WP_093395671.1, WP_093392305.1, WP_093391537.1, WP_093397759.1, WP_093394588.1, WP_093397581.1, WP_093393519.1, WP_093394913.1, WP_093395120.1, WP_093396054.1, WP_093397810.1, WP_093391772.1, WP_093395830.1, WP_093395492.1, WP_093391213.1, WP_093394963.1, WP_093392110.1, WP_093395467.1, WP_093397882.1, WP_093393568.1, WP_093391195.1, WP_093392388.1, WP_093393470.1, WP_093393644.1, WP_093391477.1, WP_093391479.1, WP_093394309.1, WP_093397504.1, WP_093397656.1, WP_093395469.1, WP_093390990.1, WP_093391157.1, WP_093396732.1, WP_093391725.1, WP_093395089.1, WP_093391472.1, WP_093391388.1, WP_093391625.1, WP_093395760.1, WP_093395115.1, WP_093391905.1, WP_093395197.1, WP_093397144.1, WP_093392346.1, WP_093395900.1, WP_093395793.1, WP_093394966.1, WP_093396743.1, WP_093394542.1, WP_093396057.1, WP_093396559.1, WP_093396720.1, WP_093391393.1, WP_093391626.1, WP_093397298.1, WP_093391403.1, WP_093391585.1, WP_093397132.1, WP_093391476.1, WP_093391603.1, WP_093391604.1, WP_093391727.1, WP_093394410.1, WP_093391765.1, WP_093395213.1, WP_093393522.1, WP_093391766.1, WP_093395108.1, WP_093391813.1, WP_093392621.1, WP_093392769.1, WP_093392120.1, WP_093392008.1, WP_093394329.1, WP_093392839.1, WP_093391466.1, WP_093393580.1, WP_093396735.1, WP_093395676.1, WP_093395215.1, WP_093391558.1, WP_093394353.1, WP_093390902.1, WP_093394554.1, WP_093392968.1, WP_093392141.1, WP_093395627.1, WP_093396749.1, WP_093395980.1, WP_093396026.1, WP_093391881.1, WP_093395110.1, WP_093395442.1, WP_093395894.1, WP_093394073.1, WP_093395490.1, WP_093395494.1, WP_093393351.1, WP_093392293.1, WP_093392294.1, WP_093392295.1, WP_093392297.1, WP_093397450.1, WP_093392296.1, WP_093391726.1, WP_093392396.1, WP_093391504.1, WP_093397756.1, WP_093395737.1, WP_093395848.1, WP_093394459.1, WP_093391489.1, WP_093391937.1, WP_093396726.1, WP_093396723.1, WP_093397098.1